Organism: Corticibacter populi. Proteins placed by automatic annotation (unreviewed entries).

Sub-pathway: L-cysteine from L-serine
Step 2 of 2: cysteine synthase (EC 2.5.1.47). Genes: cysK (D8I35_17515, A0A3M6QIX4), cysM (D8I35_07195, A0A3M6QTG9)
  O-acetyl-L-serine + hydrogen sulfide = L-cysteine + acetate [RHEA:14829]

Pathway: L-cysteine biosynthesis (amino-acid biosynthesis) in Corticibacter populi.
